MapMan bin: Cell cycle organisation > cell cycle control > cyclin-dependent regulation > cyclin-dependent protein kinase complex > catalytic component CDKF
Species: Trifolium pratense
Database: MapMan bin assignment (PLAZA 5.0)
Identifier: 13.1.1.2.6
Parent bin: Cell cycle organisation > cell cycle control > cyclin-dependent regulation > cyclin-dependent protein kinase complex

Genes assigned to this bin (2):
- TPR.G23474
- TPR.G28416
